# Vesicle trafficking > Golgi-ER retrograde trafficking > vesicle tethering > DSL1 tethering complex

Organism: Cucumis sativus L.
Source: MapMan bin assignment (PLAZA 5.0)

Vesicle trafficking > Golgi-ER retrograde trafficking > vesicle tethering > DSL1 tethering complex > component MAG2 (1):
CsaV3_7G007830

Vesicle trafficking > Golgi-ER retrograde trafficking > vesicle tethering > DSL1 tethering complex > component MIP1 (1):
CsaV3_6G015550

Vesicle trafficking > Golgi-ER retrograde trafficking > vesicle tethering > DSL1 tethering complex > component MIP2 (1):
CsaV3_1G044960

Vesicle trafficking > Golgi-ER retrograde trafficking > vesicle tethering > DSL1 tethering complex > component MIP3 (1):
- CsaV3_1G037360

Identifier: 22.2.3.2
Parent bin: Vesicle trafficking > Golgi-ER retrograde trafficking > vesicle tethering
Child terms with annotated genes: Vesicle trafficking > Golgi-ER retrograde trafficking > vesicle tethering > DSL1 tethering complex > component MAG2 (1); Vesicle trafficking > Golgi-ER retrograde trafficking > vesicle tethering > DSL1 tethering complex > component MIP1 (1); Vesicle trafficking > Golgi-ER retrograde trafficking > vesicle tethering > DSL1 tethering complex > component MIP2 (1); Vesicle trafficking > Golgi-ER retrograde trafficking > vesicle tethering > DSL1 tethering complex > component MIP3 (1)
